One subsystem of AGORA2 Ruminococcus faecis ERR1022432, a genome-scale metabolic model of Ruminococcus faecis ERR1022432, version 2.01: 8 reactions and 8 genes.

- Acetyl-CoA + Butanoyl-CoA <=> 3-Oxohexanoyl-CoA + CoA in the cytosol. acetyl-CoA C-acyltransferase (butanoyl-CoA) (r) (EC 2.3.1.16), encoded by ERR1022432.contigs.RAST.CDS.5032 or ERR1022432.contigs.RAST.CDS.5032.
- Acetyl-CoA + Hexanoyl-CoA (n-C6:0CoA) <=> 3-Oxooctanoyl-CoA + CoA in the cytosol. acetyl-CoA C-acyltransferase (hexanoyl-CoA) (r) (EC 2.3.1.16), encoded by ERR1022432.contigs.RAST.CDS.5032.
- Acetyl-CoA + Octanoyl-CoA (n-C8:0CoA) <=> 3-Oxodecanoyl-CoA + CoA in the cytosol. acetyl-CoA C-acyltransferase (octanoyl-CoA) (r) (EC 2.3.1.16), encoded by ERR1022432.contigs.RAST.CDS.5032.
- Acetyl-CoA + Decanoyl-CoA (n-C10:0CoA) <=> 3-Oxododecanoyl-CoA + CoA in the cytosol. acetyl-CoA C-acyltransferase (decanoyl-CoA) (r) (EC 2.3.1.16), encoded by ERR1022432.contigs.RAST.CDS.5032.
- Acetyl-CoA + Dodecanoyl-CoA (n-C12:0CoA) <=> 3-Oxotetradecanoyl-CoA + CoA in the cytosol. acetyl-CoA C-acyltransferase (dodecanoyl-CoA) (r) (EC 2.3.1.16), encoded by ERR1022432.contigs.RAST.CDS.5032.
- Acetyl-CoA + Tetradecanoyl-CoA (n-C14:0CoA) <=> 3-oxopalmitoyl-CoA(4-) + CoA in the cytosol. acetyl-CoA C-acyltransferase (tetradecanoyl-CoA) (r) (EC 2.3.1.16), encoded by ERR1022432.contigs.RAST.CDS.5032.
- acyl carrier protein + Acetyl-CoA <=> Acetyl-ACP + CoA in the cytosol. Acetyl Coenzyme A Acp Transacylase (EC 2.3.1.38), encoded by (ERR1022432.contigs.RAST.CDS.226 or ERR1022432.contigs.RAST.CDS.5147) and (ERR1022432.contigs.RAST.CDS.221 or ERR1022432.contigs.RAST.CDS.5152).
- acyl carrier protein + Malonyl-CoA <=> CoA + Malonyl-[acyl-carrier protein] in the cytosol. Malonyl Coenzyme A-Acp Transacylase (EC 2.3.1.85), encoded by ERR1022432.contigs.RAST.CDS.5149 or ERR1022432.contigs.RAST.CDS.224 or ERR1022432.contigs.RAST.CDS.5489.

Genes: ERR1022432.contigs.RAST.CDS.5032, ERR1022432.contigs.RAST.CDS.226, ERR1022432.contigs.RAST.CDS.5147, ERR1022432.contigs.RAST.CDS.221, ERR1022432.contigs.RAST.CDS.5152, ERR1022432.contigs.RAST.CDS.5149, ERR1022432.contigs.RAST.CDS.224, ERR1022432.contigs.RAST.CDS.5489

Subsystem: Fatty acid oxidation